One subsystem of EMBL GEMs Kurthia huakuii LAM0618, a genome-scale metabolic model of Kurthia huakuii LAM0618: 11 reactions and 13 genes.
The model file names no subsystems; reactions are grouped by the subsystem or pathway that their identifiers have in BiGG, VMH, KEGG or MetaCyc, so a group may be only a fragment of its pathway.

1. Glycerol-3-phosphate dehydrogenase (ubiquinone-8)
   Glycerol 3-phosphate + Ubiquinone-8 => Dihydroxyacetone phosphate + Ubiquinol-8  (cytosol)
   Genes: WP_029499522.1

2. Glycerol-3-phosphate dehydrogenase (demethylmenaquinone-8), EC 1.1.99.5
   2-Demethylmenaquinone 8 + Glycerol 3-phosphate => 2-Demethylmenaquinol 8 + Dihydroxyacetone phosphate  (cytosol)
   Genes: WP_029499522.1

3. Glucose dehydrogenase (ubiquinone-8 as acceptor) (periplasm)
   Ubiquinone-8 [cytosol] + D-Glucose [periplasm] + H2O [periplasm] => Ubiquinol-8 [cytosol] + D-Gluconate [periplasm] + H+ [periplasm]
   Genes: WP_029500932.1

4. L-Lactate dehydrogenase (ubiquinone), EC 1.1.2.3
   L-Lactate + Ubiquinone-8 => Pyruvate + Ubiquinol-8  (cytosol)
   Genes: WP_029498946.1 and WP_029498948.1 and WP_029498949.1

5. NADPH Quinone Reductase (Ubiquinone-8)
   H+ + NADPH + Ubiquinone-8 => NADP+ + Ubiquinol-8  (cytosol)
   Genes: WP_029499410.1

6. QRr
   H+ + NADPH + Ubiquinone => NADP+ + Ubiquinol  (cytosol)
   Genes: WP_029499410.1

7. Succinate dehyrdogenase
   FADH2 + Ubiquinone-8 => FAD + Ubiquinol-8  (cytosol)
   Genes: WP_029499383.1 and WP_029499384.1 and WP_029499385.1

8. Thioredoxin reductase (NADPH), EC 1.8.1.9
   H+ + NADPH + Oxidized thioredoxin => NADP+ + Reduced thioredoxin  (cytosol)
   Genes: WP_029499588.1 or WP_029499920.1 or WP_029500119.1 or WP_029500916.1

9. Glycerol-3-phosphate dehydrogenase (menaquinone-8)
   Glycerol 3-phosphate + Menaquinone 8 => Dihydroxyacetone phosphate + Menaquinol 8  (cytosol)
   Genes: WP_029499522.1

10. Nitrate reductase (Menaquinol-8) (periplasm)
   2 H+ [cytosol] + Menaquinol 8 [cytosol] + Nitrate [cytosol] => H2O [cytosol] + Menaquinone 8 [cytosol] + Nitrite [cytosol] + 2 H+ [periplasm]

11. L-Lactate dehydrogenase (menaquinone), EC 1.1.2.3
   L-Lactate + Menaquinone 8 => Menaquinol 8 + Pyruvate  (cytosol)
   Genes: WP_029498946.1 and WP_029498948.1 and WP_029498949.1

Subsystem: Oxidative Phosphorylation